Inorganic Ion Transport and Metabolism in Virgibacillus subterraneus CGMCC 1 7734
Subsystem of EMBL GEMs Virgibacillus subterraneus CGMCC 1 7734, a genome-scale metabolic model of Virgibacillus subterraneus CGMCC 1 7734. It holds 26 reactions and 11 genes.
The model file names no subsystems; reactions are grouped by the subsystem or pathway that their identifiers have in BiGG, VMH, KEGG or MetaCyc, so a group may be only a fragment of its pathway.

1. Calcium / sodium antiporter (1:1)
   Calcium [cytosol] + Sodium [periplasm] <=> Sodium [cytosol] + Calcium [periplasm]
   Genes: WP_092505365.1

2. Chloride transport out via proton antiport (2:1) (periplasm)
   H+ [cytosol] + 2 Chloride [periplasm] => 2 Chloride [cytosol] + H+ [periplasm]
   Genes: WP_092501838.1

3. Cuprous Oxidase (Cu+1), EC 1.16.3
   4 Cu+ + 4 H+ + O2 => 4 Cu2+ + 2 H2O  (periplasm)
   Genes: WP_092505980.1

4. Copper transport in via permease (no H+)
   Cu2+ [periplasm] => Cu2+ [cytosol]
   Genes: WP_092503178.1

5. Copper (Cu+2) ABC transporter (periplasm), EC 3.6.3.4
   ATP [cytosol] + Cu2+ [cytosol] + H2O [cytosol] => ADP [cytosol] + H+ [cytosol] + Phosphate [cytosol] + Cu2+ [periplasm]
   Genes: WP_092494201.1

6. Iron (+2) transport in via permease (no H+)
   Fe2+ [periplasm] => Fe2+ [cytosol]
   Genes: WP_092503178.1

7. Ferroxidase, EC 1.16.3.1
   4 Fe2+ + 4 H+ + O2 => 4 Fe3+ + 2 H2O  (periplasm)
   Genes: WP_092505980.1

8. Iron (III) transport via ABC system (periplasm to cytoplasm), EC 3.6.3.30
   ATP [cytosol] + H2O [cytosol] + Fe3+ [periplasm] => ADP [cytosol] + Fe3+ [cytosol] + H+ [cytosol] + Phosphate [cytosol]
   Genes: WP_092494285.1 and WP_092506444.1 and WP_092506476.1

9. Mercury (Hg+2) ABC transporter (periplasm)
   ATP [cytosol] + H2O [cytosol] + Hg2+ [cytosol] => ADP [cytosol] + H+ [cytosol] + Phosphate [cytosol] + Hg2+ [periplasm]
   Genes: WP_092494201.1

10. Magnesium (Mg+2) ABC transporter (ubtake, periplasm), EC 3.6.3.2
   ATP [cytosol] + H2O [cytosol] + Magnesium [periplasm] => ADP [cytosol] + H+ [cytosol] + Magnesium [cytosol] + Phosphate [cytosol]
   Genes: WP_092506382.1

11. Manganese transport in via permease (no H+)
   Mn2+ [periplasm] => Mn2+ [cytosol]
   Genes: WP_092503178.1

12. Molybdate transport via ABC system (periplasm), EC 3.6.3.29
   ATP [cytosol] + H2O [cytosol] + Molybdate [periplasm] => ADP [cytosol] + H+ [cytosol] + Molybdate [cytosol] + Phosphate [cytosol]

13. Sodium transport out via proton antiport (cytoplasm to periplasm)
   Sodium [cytosol] + H+ [periplasm] => H+ [cytosol] + Sodium [periplasm]
   Genes: WP_092501877.1 or WP_092502203.1

14. Ammonia reversible transport (periplasm)
   Ammonium [periplasm] <=> Ammonium [cytosol]
   Genes: none (spontaneous)

15. Nickle (Ni+2) ABC transporter (periplasm), EC 3.6.3.24
   ATP [cytosol] + H2O [cytosol] + Nickel [cytosol] => ADP [cytosol] + H+ [cytosol] + Phosphate [cytosol] + Nickel [periplasm]
   Genes: WP_092494201.1

16. Nitrate transport in via nitrite antiport (periplasm)
   Nitrite [cytosol] + Nitrate [periplasm] => Nitrate [cytosol] + Nitrite [periplasm]

17. NO transport (diffusion)
   Nitric oxide [periplasm] <=> Nitric oxide [cytosol]
   Genes: none (spontaneous)

18. O2 transport via diffusion (periplasm)
   O2 [periplasm] <=> O2 [cytosol]
   Genes: none (spontaneous)

19. Phosphate reversible transport via symport (periplasm)
   H+ [periplasm] + Phosphate [periplasm] <=> H+ [cytosol] + Phosphate [cytosol]

20. Sulfate transport in via proton symport (periplasm to cytoplasm)
   H+ [periplasm] + Sulfate [periplasm] => H+ [cytosol] + Sulfate [cytosol]

21. Cadmium (Cd+2) ABC transporter (periplasm), EC 3.6.3.46
   ATP [cytosol] + Cadmium [cytosol] + H2O [cytosol] => ADP [cytosol] + H+ [cytosol] + Phosphate [cytosol] + Cadmium [periplasm]
   Genes: WP_092494201.1

22. Cadmium (+2) transport in via permease (no H+)
   Cadmium [periplasm] => Cadmium [cytosol]
   Genes: WP_092503178.1

23. Cobalt (Co+2) ABC transporter (periplasm)
   ATP [cytosol] + Co2+ [cytosol] + H2O [cytosol] => ADP [cytosol] + H+ [cytosol] + Phosphate [cytosol] + Co2+ [periplasm]
   Genes: WP_092494201.1

24. Cobalt transport in via permease (no H+)
   Co2+ [periplasm] => Co2+ [cytosol]
   Genes: WP_092503178.1

25. Zinc (Zn+2) ABC transporter, efflux (periplasm), EC 3.6.3.5
   ATP [cytosol] + H2O [cytosol] + Zinc [cytosol] => ADP [cytosol] + H+ [cytosol] + Phosphate [cytosol] + Zinc [periplasm]
   Genes: WP_092494201.1

26. Zinc transport in via permease (no H+)
   Zinc [periplasm] => Zinc [cytosol]
   Genes: WP_092503178.1